Tropane, piperidine and pyridine alkaloid biosynthesis - Oryza sativa japonica (Japanese rice)
KEGG pathway osa00960
Organism: Oryza sativa japonica (Japanese rice) (Eukaryotes > Plants > Monocots > Grass family)
Genes are placed on KEGG's reference pathway by orthology. The organism may not use every step.
Class: Metabolism > Biosynthesis of other secondary metabolites

Reactions:
- Delta1-Piperideine-2-carboxylate => L-Pipecolate. L-Pipecolate + NAD+ <=> Delta1-Piperideine-2-carboxylate + NADH + H+ (R02201, EC 1.5.1.1). Catalysed by 1-piperideine-2-carboxylate/1-pyrroline-2-carboxylate reductase [NAD(P)H]: 4349222.
- Delta1-Piperideine-2-carboxylate => L-Pipecolate. L-Pipecolate + NADP+ <=> Delta1-Piperideine-2-carboxylate + NADPH + H+ (R02203, EC 1.5.1.1). Catalysed by 1-piperideine-2-carboxylate/1-pyrroline-2-carboxylate reductase [NAD(P)H]: 4349222.
- Cadaverine => 5-Aminopentanal. Cadaverine + H2O + Oxygen <=> 5-Aminopentanal + Ammonia + Hydrogen peroxide (R06740, EC 1.4.3.21). Catalysed by primary-amine oxidase: 107276105, 4335335, 4336153, 4340945, 4340946, 4343673.
- L-Phenylalanine <=> Phenylpyruvate. L-Phenylalanine + 2-Oxoglutarate <=> Phenylpyruvate + L-Glutamate (R00694, EC 2.6.1.1, 2.6.1.5, 2.6.1.9). Catalysed by aspartate aminotransferase, chloroplastic: 4331017; tyrosine aminotransferase: 4329098, 4329101, 4340970, 4350712, 4351017; histidinol-phosphate aminotransferase: 4330482; aspartate aminotransferase, cytoplasmic: 4325621; aspartate aminotransferase, mitochondrial: 4328828, 4341252; bifunctional aspartate aminotransferase and glutamate/aspartate-prephenate aminotransferase: 4324941.
- N-Methylputrescine => 1-Methylpyrrolinium. N-Methylputrescine + Oxygen + H+ <=> 1-Methylpyrrolinium + Hydrogen peroxide + Ammonia (R04027, EC 1.4.3.21). Catalysed by primary-amine oxidase: 107276105, 4335335, 4336153, 4340945, 4340946, 4343673.
- Tropinone => Tropine. Tropine + NADP+ <=> Tropinone + NADPH + H+ (R02832, EC 1.1.1.206). Catalysed by tropinone reductase I: 107276940, 4326814, 4326949, 4332375, 4332376, 4332377, 4350416, 4350428, 4351037, 4351040, 9269269.
- Links Nicotinate and N-Methylnicotinate. S-Adenosyl-L-methionine + Nicotinate <=> S-Adenosyl-L-homocysteine + N-Methylnicotinate (R01721, EC 2.1.1.7). Catalysed by nicotinate N-methyltransferase: 4331197.

Compounds on the reference map, across all species:
L-Lysine; L-Phenylalanine; Malonyl-CoA; Putrescine; Phenylpyruvate; Nicotinate; L-Isoleucine; L-Pipecolate; (S)-2,3,4,5-Tetrahydropyridine-2-carboxylate; Tropine; Nicotine; Tropinone; N-Methylnicotinate; Cocaine; Tropate; Atropine; Cadaverine; Piperidine; Scopolamine; L-Hyoscyamine; Pseudotropine; 13-Hydroxylupanine; N-Methylputrescine; 6-Amino-2-oxohexanoate; (6S)-Hydroxyhyoscyamine; Piperine; L-2-Aminoadipate 6-semialdehyde; Delta1-Piperideine-2-carboxylate; 13-(2-Methylcrotonoyl)oxylupanine; Phenyllactate; Senecionine; Retronecine; 1-Methylpyrrolinium; Hygrine; Anabasine; Piperideine; Pelletierine; L-(+)-Anaferine; N-Methylpelletierine; Slaframine; sym-Homospermidine; Cuscohygrine; Nornicotine; Lobeline; Anatabine; Lobelanine; (-)-Sedamine; Swainsonine; Cytisine; Lupanine; Lupinine; (-)-Sparteine; Calystegin A3; Ecgonine; Littorine; Pseudopelletierine; Trachelanthamidine; Ecgonine methyl ester; Pseudoecgonine; Pseudoecgonyl-CoA; Acetyltropine; Acetylpseudotropine; Anatalline; 5-Aminopentanal; Senecionine N-oxide; (R)-Phenyllactyl-CoA; 3,6-Dihydronicotinic acid; 1-Indolizidinone; 3,6-Dihydropyridine; 17-Oxosparteine; Ecgonone methyl ester; 4-(1-Methyl-2-pyrrolidinyl)-3-oxobutanoate; Phenyllactylglucose; Hyoscyamine aldehyde; Ecgonone; Methyl nicotinate; 3-Oxoglutarate

Related pathways:
- Lysine biosynthesis; Arginine and proline metabolism; Phenylalanine metabolism; Phenylalanine, tyrosine and tryptophan biosynthesis; Nicotinate and nicotinamide metabolism; Biotin metabolism
